L-proline biosynthesis in Loktanella atrilutea

Class: Amino-acid biosynthesis. Proteins placed by automatic annotation (unreviewed entries).

Sub-pathway: L-glutamate 5-semialdehyde from L-glutamate
Step 1 of 2: glutamate 5-kinase (EC 2.7.2.11). Genes: proB (SAMN05444339_101803, A0A1M4UPB8), proB (SAMN05444339_1097, A0A1M5D2Y6)
  L-glutamate + ATP = L-glutamyl 5-phosphate + ADP [RHEA:14877]
Step 2 of 2: glutamate-5-semialdehyde dehydrogenase (EC 1.2.1.41). Genes: proA (SAMN05444339_101802, A0A1M4UNX3), proA (SAMN05444339_1099, A0A1M5D348)
  L-glutamate 5-semialdehyde + phosphate + NADP(+) = L-glutamyl 5-phosphate + NADPH + H(+) [RHEA:19541]

Sub-pathway: L-proline from L-glutamate 5-semialdehyde
Step 1 of 1: pyrroline-5-carboxylate reductase (EC 1.5.1.2). Genes: proC (SAMN05444339_1098, A0A1M5D2Z7)
  L-proline + NAD(+) = (S)-1-pyrroline-5-carboxylate + NADH + 2 H(+) [RHEA:14105]
  L-proline + NADP(+) = (S)-1-pyrroline-5-carboxylate + NADPH + 2 H(+) [RHEA:14109]
Step 1 of 1: pyrroline-5-carboxylate reductase (EC 1.5.1.2). Genes: proC (SAMN05444339_101176, A0A1M4SXQ4)
  L-proline + NADP(+) = (S)-1-pyrroline-5-carboxylate + NADPH + 2 H(+) [RHEA:14109]
  L-proline + NAD(+) = (S)-1-pyrroline-5-carboxylate + NADH + 2 H(+) [RHEA:14105]
